Acetyl-CoA biosynthesis in Clostridium acidisoli DSM 12555

Class: Metabolic intermediate biosynthesis. Proteins placed by automatic annotation (unreviewed entries).

Sub-pathway: acetyl-CoA from acetate
Step 1 of 2: acetate kinase (EC 2.7.2.1). Genes: ackA (SAMN02745134_01381, A0A1W1XCM4)
  acetate + ATP = acetyl phosphate + ADP [RHEA:11352]
